Sulfur metabolism - Shewanella yunxiaonensis
KEGG pathway syk00920
Organism: Shewanella yunxiaonensis (Prokaryotes > Bacteria > other Gammaproteobacteria > Shewanella)
Genes are placed on KEGG's reference pathway by orthology. The organism may not use every step.
Class: Metabolism > Energy metabolism

Assimilatory sulfate reduction, sulfate => H2S (module M00176, complete in this genome):
Step 1: Sulfate <=> Adenylyl sulfate. ATP + Sulfate <=> Diphosphate + Adenylyl sulfate (R00529, EC 2.7.7.4). Catalysed by sulfate adenylyltransferase subunit 1: cysN (KDN34_05680); sulfate adenylyltransferase subunit 2: cysD (KDN34_05675).
Step 2: Adenylyl sulfate => 3'-Phosphoadenylyl sulfate. ATP + Adenylyl sulfate <=> ADP + 3'-Phosphoadenylyl sulfate (R00509, EC 2.7.1.25). Catalysed by adenylylsulfate kinase: cysC (KDN34_05690).
Step 3: 3'-Phosphoadenylyl sulfate => Sulfite. Thioredoxin + 3'-Phosphoadenylyl sulfate <=> Thioredoxin disulfide + Sulfite + Adenosine 3',5'-bisphosphate (R02021, EC 1.8.4.8). Catalysed by phosphoadenosine phosphosulfate reductase: KDN34_03315.
Step 4: Sulfite <=> Hydrogen sulfide. Hydrogen sulfide + 3 NADP+ + 3 H2O <=> Sulfite + 3 NADPH + 3 H+ (R00858, EC 1.8.1.2). Catalysed by sulfite reductase (NADPH) flavoprotein alpha-component: KDN34_03305, KDN34_04660; sulfite reductase (NADPH) hemoprotein beta-component: cysI (KDN34_03310).

Cysteine biosynthesis, serine => cysteine (module M00021, complete in this genome):
Step 1: L-Serine => O-Acetyl-L-serine. L-Serine + Acetyl-CoA <=> O-Acetyl-L-serine + CoA (R00586, EC 2.3.1.30). Catalysed by serine O-acetyltransferase: cysE (KDN34_06180).
Step 2: O-Acetyl-L-serine + Hydrogen sulfide => L-Cysteine. O-Acetyl-L-serine + Hydrogen sulfide <=> L-Cysteine + Acetate (R00897, EC 2.5.1.47). Catalysed by cysteine synthase: cysK (KDN34_07685).

Further reactions:
3-(Methylthio)propanoyl-CoA => 3-(Methylthio)acryloyl-CoA. 3-(Methylthio)propanoyl-CoA + Acceptor <=> 3-(Methylthio)acryloyl-CoA + Reduced acceptor (R11130, EC 1.3.99.41). Catalysed by 3-(methylsulfanyl)propanoyl-CoA dehydrogenase: KDN34_08610.
3'-Phosphoadenylyl sulfate => Adenylyl sulfate. 3'-Phosphoadenylyl sulfate + H2O <=> Adenylyl sulfate + Orthophosphate (R00508, EC 3.1.3.7). Catalysed by 3'(2'), 5'-bisphosphate nucleotidase: cysQ (KDN34_00765), cysQ (KDN34_05815).
O-Succinyl-L-homoserine + Hydrogen sulfide => Succinate + L-Homocysteine. O-Succinyl-L-homoserine + Hydrogen sulfide <=> L-Homocysteine + Succinate (R01288, EC 2.5.1.48). Catalysed by cystathionine gamma-synthase: metB (KDN34_15140).
Hydrogen sulfide => Polysulfide. n Hydrogen sulfide + n Quinone <=> Polysulfide + n Hydroquinone (R10152, EC 1.8.5.4). Catalysed by sulfide:quinone oxidoreductase: KDN34_07880.
Thiosulfate => Sulfite. Thiosulfate + Cyanide ion <=> Sulfite + Thiocyanate (R01931, EC 2.8.1.1). Catalysed by thiosulfate sulfurtransferase: glpE (KDN34_17155); thiosulfate sulfurtransferase: KDN34_10300, KDN34_16335.
Thiosulfate <=> Hydrogen sulfide + Sulfite. Thiosulfate + Menaquinol <=> Sulfite + Hydrogen sulfide + Menaquinone (R10149, EC 1.8.5.5). Catalysed by thiosulfate reductase / polysulfide reductase chain A: phsA (KDN34_15170).
L-Homoserine => O-Succinyl-L-homoserine. Succinyl-CoA + L-Homoserine <=> CoA + O-Succinyl-L-homoserine (R01777, EC 2.3.1.46). Catalysed by homoserine O-succinyltransferase/O-acetyltransferase: metA (KDN34_10765).

Other genes on the map:
cysP (KDN34_17300): thiosulfate ABC transporter substrate-binding protein CysP [K02048]
cysT (KDN34_17305): sulfate ABC transporter permease subunit CysT [K02046]
cysW (KDN34_17310): sulfate ABC transporter permease subunit CysW [K02047]
KDN34_17315: TOBE-like domain-containing protein [K02045; EC 7.3.2.3]

Modules complete in this genome:
Cysteine biosynthesis, serine => cysteine (M00021)
Assimilatory sulfate reduction, sulfate => H2S (M00176)
